Organism: Polaribacter atrinae. Proteins placed by automatic annotation (unreviewed entries).

Sub-pathway: 1,4-dihydroxy-2-naphthoate from chorismate
Step 2 of 7: 2-succinyl-5-enolpyruvyl-6-hydroxy-3-cyclohexene-1-carboxylic-acid synthase (EC 2.2.1.9). Genes: menD (LPB303_11400, A0A176TA91)
  isochorismate + 2-oxoglutarate + H(+) = 5-enolpyruvoyl-6-hydroxy-2-succinyl-cyclohex-3-ene-1-carboxylate + CO2 [RHEA:25593]
Step 6 of 7: 1,4-dihydroxy-2-naphthoyl-CoA synthase (EC 4.1.3.36). Genes: menB (LPB303_10095, A0A176TAD5)
  2-succinylbenzoyl-CoA + H(+) = 1,4-dihydroxy-2-naphthoyl-CoA + H2O [RHEA:26562]

Pathway: 1,4-dihydroxy-2-naphthoate biosynthesis (quinol/quinone metabolism) in Polaribacter atrinae.
